MapMan bin: External stimuli response > pathogen > pattern-triggered immunity (PTI) network > nematode elicitor response
Species: Trifolium pratense
Database: MapMan bin assignment (PLAZA 5.0)
Identifier: 26.9.1.3
Parent bin: External stimuli response > pathogen > pattern-triggered immunity (PTI) network
Child terms with annotated genes: External stimuli response > pathogen > pattern-triggered immunity (PTI) network > nematode elicitor response > receptor protein kinase (NILR) (2)

External stimuli response > pathogen > pattern-triggered immunity (PTI) network > nematode elicitor response > receptor protein kinase (NILR) (2):
TPR.G2016 TPR.G12164
